DNA replication in Weissella ceti

Class: Genetic information processing. Proteins placed by automatic annotation (unreviewed entries).

Member: ribonucleoside-diphosphate reductase (EC 1.17.4.1). Genes: WS74_0270 (A0A075TUH1), WS74_0271 (A0A075TYA7)
  a 2'-deoxyribonucleoside 5'-diphosphate + [thioredoxin]-disulfide + H2O = a ribonucleoside 5'-diphosphate + [thioredoxin]-dithiol [RHEA:23252]
